EMBL GEMs Corynebacterium maris DSM 45190: Fatty Acid Degradation
Organism: Corynebacterium maris DSM 45190
3 reactions and 6 genes.
The model file names no subsystems; reactions are grouped by the subsystem or pathway that their identifiers have in BiGG, VMH, KEGG or MetaCyc, so a group may be only a fragment of its pathway.

1. Acyl-CoA dehydrogenase (butanoyl-CoA) (ACOAD1), EC 1.3.99.2
   Crotonoyl-CoA + H+ + NADH => Butanoyl-CoA + NAD+  (cytosol)
   Genes: WP_020933503.1 or WP_020933556.1 or WP_020935472.1

2. Acyl-CoA dehydrogenase (hexanoyl-CoA) (ACOAD2), EC 1.3.1.44
   H+ + Trans-Hex-2-enoyl-CoA + NADH => Hexanoyl-CoA (n-C6:0CoA) + NAD+  (cytosol)
   Genes: WP_020933503.1 or WP_020935472.1

3. Fatty acid  CoA ligase  tetradecanoate (FACOAL140)
   ATP + CoA + Tetradecanoate (n-C14:0) => AMP + Diphosphate + Tetradecanoyl-CoA (n-C14:0CoA)  (cytosol)
   Genes: WP_020933559.1 or WP_020933755.1 or WP_020933827.1